Glycerophospholipid metabolism in Tetrapisispora phaffii (part 2 of 9)
Subsystem of ecModel_batch_improved (Yeast-Species-GEMs, ec_Tetrapisispora_phaffii_GEM), a genome-scale metabolic model of Tetrapisispora phaffii. It holds 1123 reactions and 44 genes.

120. PI synthase (1-16:0, 2-18:1), ER membrane (arm) (arm_r_2458)
   CDP-diacylglycerol (1-16:0, 2-18:1) + myo-inositol → pmet_r_2458  (endoplasmic reticulum membrane)
   Genes: G8BT61_TETPH or G8BSV9_TETPH

121. PI synthase (1-16:0, 2-18:1), ER membrane (No1) (r_2458No1)
   0.00061275 prot_G8BT61 [cytoplasm] + pmet_r_2458 [endoplasmic reticulum membrane] → H+ [endoplasmic reticulum membrane] + CMP [endoplasmic reticulum membrane] + 1-phosphatidyl-1D-myo-inositol (1-16:0, 2-18:1) [endoplasmic reticulum membrane]
   Genes: G8BT61_TETPH

122. PI synthase (1-16:0, 2-18:1), ER membrane (No2) (r_2458No2)
   0.00061275 prot_G8BSV9 [cytoplasm] + pmet_r_2458 [endoplasmic reticulum membrane] → H+ [endoplasmic reticulum membrane] + CMP [endoplasmic reticulum membrane] + 1-phosphatidyl-1D-myo-inositol (1-16:0, 2-18:1) [endoplasmic reticulum membrane]
   Genes: G8BSV9_TETPH

123. PS synthase (1-18:1, 2-16:1), ER membrane (No1) (r_2449No1)
   CDP-diacylglycerol (1-18:1, 2-16:1) [endoplasmic reticulum membrane] + L-serine [endoplasmic reticulum membrane] + 0.00017921 prot_G8BP24 [cytoplasm] → H+ [endoplasmic reticulum membrane] + CMP [endoplasmic reticulum membrane] + phosphatidyl-L-serine (1-18:1, 2-16:1) [endoplasmic reticulum membrane]
   Genes: G8BP24_TETPH

124. PI synthase (1-18:1, 2-16:1), ER membrane (arm) (arm_r_2457)
   CDP-diacylglycerol (1-18:1, 2-16:1) + myo-inositol → pmet_r_2457  (endoplasmic reticulum membrane)
   Genes: G8BT61_TETPH or G8BSV9_TETPH

125. PI synthase (1-18:1, 2-16:1), ER membrane (No1) (r_2457No1)
   0.00061275 prot_G8BT61 [cytoplasm] + pmet_r_2457 [endoplasmic reticulum membrane] → H+ [endoplasmic reticulum membrane] + CMP [endoplasmic reticulum membrane] + 1-phosphatidyl-1D-myo-inositol (1-18:1, 2-16:1) [endoplasmic reticulum membrane]
   Genes: G8BT61_TETPH

126. PI synthase (1-18:1, 2-16:1), ER membrane (No2) (r_2457No2)
   0.00061275 prot_G8BSV9 [cytoplasm] + pmet_r_2457 [endoplasmic reticulum membrane] → H+ [endoplasmic reticulum membrane] + CMP [endoplasmic reticulum membrane] + 1-phosphatidyl-1D-myo-inositol (1-18:1, 2-16:1) [endoplasmic reticulum membrane]
   Genes: G8BSV9_TETPH

127. PS synthase (1-18:0, 2-16:1), ER membrane (No1) (r_2448No1)
   CDP-diacylglycerol (1-18:0, 2-16:1) [endoplasmic reticulum membrane] + L-serine [endoplasmic reticulum membrane] + 0.00017921 prot_G8BP24 [cytoplasm] → H+ [endoplasmic reticulum membrane] + CMP [endoplasmic reticulum membrane] + phosphatidyl-L-serine (1-18:0, 2-16:1) [endoplasmic reticulum membrane]
   Genes: G8BP24_TETPH

128. PI synthase (1-18:0, 2-16:1), ER membrane (arm) (arm_r_2456)
   CDP-diacylglycerol (1-18:0, 2-16:1) + myo-inositol → pmet_r_2456  (endoplasmic reticulum membrane)
   Genes: G8BT61_TETPH or G8BSV9_TETPH

129. PI synthase (1-18:0, 2-16:1), ER membrane (No1) (r_2456No1)
   0.00061275 prot_G8BT61 [cytoplasm] + pmet_r_2456 [endoplasmic reticulum membrane] → H+ [endoplasmic reticulum membrane] + CMP [endoplasmic reticulum membrane] + 1-phosphatidyl-1D-myo-inositol (1-18:0, 2-16:1) [endoplasmic reticulum membrane]
   Genes: G8BT61_TETPH

130. PI synthase (1-18:0, 2-16:1), ER membrane (No2) (r_2456No2)
   0.00061275 prot_G8BSV9 [cytoplasm] + pmet_r_2456 [endoplasmic reticulum membrane] → H+ [endoplasmic reticulum membrane] + CMP [endoplasmic reticulum membrane] + 1-phosphatidyl-1D-myo-inositol (1-18:0, 2-16:1) [endoplasmic reticulum membrane]
   Genes: G8BSV9_TETPH

131. PS synthase (1-16:1, 2-16:1), ER membrane (No1) (r_2447No1)
   CDP-diacylglycerol (1-16:1, 2-16:1) [endoplasmic reticulum membrane] + L-serine [endoplasmic reticulum membrane] + 0.00017921 prot_G8BP24 [cytoplasm] → H+ [endoplasmic reticulum membrane] + CMP [endoplasmic reticulum membrane] + phosphatidyl-L-serine (1-16:1, 2-16:1) [endoplasmic reticulum membrane]
   Genes: G8BP24_TETPH

132. PI synthase (1-16:1, 2-16:1), ER membrane (arm) (arm_r_2455)
   CDP-diacylglycerol (1-16:1, 2-16:1) + myo-inositol → pmet_r_2455  (endoplasmic reticulum membrane)
   Genes: G8BT61_TETPH or G8BSV9_TETPH

133. PI synthase (1-16:1, 2-16:1), ER membrane (No1) (r_2455No1)
   0.00061275 prot_G8BT61 [cytoplasm] + pmet_r_2455 [endoplasmic reticulum membrane] → H+ [endoplasmic reticulum membrane] + CMP [endoplasmic reticulum membrane] + 1-phosphatidyl-1D-myo-inositol (1-16:1, 2-16:1) [endoplasmic reticulum membrane]
   Genes: G8BT61_TETPH

134. PI synthase (1-16:1, 2-16:1), ER membrane (No2) (r_2455No2)
   0.00061275 prot_G8BSV9 [cytoplasm] + pmet_r_2455 [endoplasmic reticulum membrane] → H+ [endoplasmic reticulum membrane] + CMP [endoplasmic reticulum membrane] + 1-phosphatidyl-1D-myo-inositol (1-16:1, 2-16:1) [endoplasmic reticulum membrane]
   Genes: G8BSV9_TETPH

135. PS synthase (1-16:0, 2-16:1), ER membrane (No1) (r_2446No1)
   CDP-diacylglycerol (1-16:0, 2-16:1) [endoplasmic reticulum membrane] + L-serine [endoplasmic reticulum membrane] + 0.00017921 prot_G8BP24 [cytoplasm] → H+ [endoplasmic reticulum membrane] + CMP [endoplasmic reticulum membrane] + phosphatidyl-L-serine (1-16:0, 2-16:1) [endoplasmic reticulum membrane]
   Genes: G8BP24_TETPH

136. PI synthase (1-16:0, 2-16:1), ER membrane (arm) (arm_r_2454)
   CDP-diacylglycerol (1-16:0, 2-16:1) + myo-inositol → pmet_r_2454  (endoplasmic reticulum membrane)
   Genes: G8BT61_TETPH or G8BSV9_TETPH

137. PI synthase (1-16:0, 2-16:1), ER membrane (No1) (r_2454No1)
   pmet_r_2454 [endoplasmic reticulum membrane] + 0.00061275 prot_G8BT61 [cytoplasm] → H+ [endoplasmic reticulum membrane] + CMP [endoplasmic reticulum membrane] + 1-phosphatidyl-1D-myo-inositol (1-16:0, 2-16:1) [endoplasmic reticulum membrane]
   Genes: G8BT61_TETPH

138. PI synthase (1-16:0, 2-16:1), ER membrane (No2) (r_2454No2)
   pmet_r_2454 [endoplasmic reticulum membrane] + 0.00061275 prot_G8BSV9 [cytoplasm] → H+ [endoplasmic reticulum membrane] + CMP [endoplasmic reticulum membrane] + 1-phosphatidyl-1D-myo-inositol (1-16:0, 2-16:1) [endoplasmic reticulum membrane]
   Genes: G8BSV9_TETPH

139. ethanolaminephosphotransferase (1-16:0, 2-16:1), ER membrane (r_2520), EC 2.7.8.1, 2.7.8.2
   diglyceride (1-16:0, 2-16:1) + CDP-ethanolamine → H+ + CMP + phosphatidylethanolamine (1-16:0, 2-16:1)  (endoplasmic reticulum membrane)
   Genes: G8BXL8_TETPH

140. PE methyltransferase (1-16:0, 2-16:1), ER membrane (arm) (arm_r_2488)
   phosphatidylethanolamine (1-16:0, 2-16:1) + S-adenosyl-L-methionine → pmet_r_2488  (endoplasmic reticulum membrane)
   Genes: G8BUQ4_TETPH or G8BUV1_TETPH or G8BZJ2_TETPH

141. PE methyltransferase (1-16:0, 2-16:1), ER membrane (No1) (r_2488No1)
   pmet_r_2488 [endoplasmic reticulum membrane] + 3.9683e-05 prot_G8BUQ4 [cytoplasm] → H+ [endoplasmic reticulum membrane] + S-adenosyl-L-homocysteine [endoplasmic reticulum membrane] + phosphatidyl-N-methylethanolamine (1-16:0, 2-16:1) [endoplasmic reticulum membrane]
   Genes: G8BUQ4_TETPH

142. phosphatidyl-N-methylethanolamine methyltransferase (1-16:0, 2-16:1), ER membrane (No1) (r_2496No1)
   S-adenosyl-L-methionine [endoplasmic reticulum membrane] + phosphatidyl-N-methylethanolamine (1-16:0, 2-16:1) [endoplasmic reticulum membrane] + 3.9683e-05 prot_G8BUQ4 [cytoplasm] → H+ [endoplasmic reticulum membrane] + S-adenosyl-L-homocysteine [endoplasmic reticulum membrane] + phosphatidyl-N,N-dimethylethanolamine (1-16:0, 2-16:1) [endoplasmic reticulum membrane]
   Genes: G8BUQ4_TETPH

143. phosphatidyl-N,N-dimethylethanolamine methyltransferase (1-16:0, 2-16:1), ER membrane (No1) (r_2504No1)
   S-adenosyl-L-methionine [endoplasmic reticulum membrane] + phosphatidyl-N,N-dimethylethanolamine (1-16:0, 2-16:1) [endoplasmic reticulum membrane] + 3.9683e-05 prot_G8BUQ4 [cytoplasm] → H+ [endoplasmic reticulum membrane] + S-adenosyl-L-homocysteine [endoplasmic reticulum membrane] + phosphatidylcholine (1-16:0, 2-16:1) [endoplasmic reticulum membrane]
   Genes: G8BUQ4_TETPH

144. PC phospholipase B (1-16:0, 2-16:1), ER membrane (No1) (r_3022No1)
   H2O [endoplasmic reticulum membrane] + phosphatidylcholine (1-16:0, 2-16:1) [endoplasmic reticulum membrane] + 1.4065e-07 prot_G8BQC9 [cytoplasm] → H+ [endoplasmic reticulum membrane] + palmitoleate [endoplasmic reticulum membrane] + 1-acylglycerophosphocholine (16:0) [endoplasmic reticulum membrane]
   Genes: G8BQC9_TETPH

145. PE methyltransferase (1-16:0, 2-16:1), ER membrane (No2) (r_2488No2)
   pmet_r_2488 [endoplasmic reticulum membrane] + 9.7012e-06 prot_G8BUV1 [cytoplasm] → H+ [endoplasmic reticulum membrane] + S-adenosyl-L-homocysteine [endoplasmic reticulum membrane] + phosphatidyl-N-methylethanolamine (1-16:0, 2-16:1) [endoplasmic reticulum membrane]
   Genes: G8BUV1_TETPH

146. PE methyltransferase (1-16:0, 2-16:1), ER membrane (No3) (r_2488No3)
   pmet_r_2488 [endoplasmic reticulum membrane] + 9.7012e-06 prot_G8BZJ2 [cytoplasm] → H+ [endoplasmic reticulum membrane] + S-adenosyl-L-homocysteine [endoplasmic reticulum membrane] + phosphatidyl-N-methylethanolamine (1-16:0, 2-16:1) [endoplasmic reticulum membrane]
   Genes: G8BZJ2_TETPH

147. cholinephosphotransferase (1-16:0, 2-16:1), ER membrane (r_2528), EC 2.7.8.1, 2.7.8.2
   diglyceride (1-16:0, 2-16:1) + CDP-choline → H+ + CMP + phosphatidylcholine (1-16:0, 2-16:1)  (endoplasmic reticulum membrane)
   Genes: G8BXL8_TETPH

148. 1-acyl-sn-glycerol-3-phosphate acyltransferase (1-16:0, 2-18:1), ER membrane (arm) (arm_r_2333)
   oleoyl-CoA + 1-acyl-sn-glycerol 3-phosphate (16:0) → pmet_r_2333  (endoplasmic reticulum membrane)
   Genes: G8BQG6_TETPH or G8BUF4_TETPH or G8BPH9_TETPH

149. 1-acyl-sn-glycerol-3-phosphate acyltransferase (1-16:0, 2-18:1), ER membrane (No1) (r_2333No1)
   pmet_r_2333 [endoplasmic reticulum membrane] + 0.0037037 prot_G8BQG6 [cytoplasm] → coenzyme A [endoplasmic reticulum membrane] + phosphatidate (1-16:0, 2-18:1) [endoplasmic reticulum membrane]
   Genes: G8BQG6_TETPH

150. 1-acyl-sn-glycerol-3-phosphate acyltransferase (1-16:0, 2-18:1), ER membrane (No2) (r_2333No2)
   pmet_r_2333 [endoplasmic reticulum membrane] + 0.0037037 prot_G8BUF4 [cytoplasm] → coenzyme A [endoplasmic reticulum membrane] + phosphatidate (1-16:0, 2-18:1) [endoplasmic reticulum membrane]
   Genes: G8BUF4_TETPH

151. 1-acyl-sn-glycerol-3-phosphate acyltransferase (1-16:0, 2-18:1), ER membrane (No3) (r_2333No3)
   pmet_r_2333 [endoplasmic reticulum membrane] + 0.0037037 prot_G8BPH9 [cytoplasm] → coenzyme A [endoplasmic reticulum membrane] + phosphatidate (1-16:0, 2-18:1) [endoplasmic reticulum membrane]
   Genes: G8BPH9_TETPH

152. glycerol-3-phosphate acyltransferase (16:1), ER membrane (r_2309), EC 2.3.1.15, 2.3.1.42
   palmitoleoyl-CoA(4-) + glycerol 3-phosphate → coenzyme A + 1-acyl-sn-glycerol 3-phosphate (16:1)  (endoplasmic reticulum membrane)
   Genes: G8BZH3_TETPH or G8BYK6_TETPH

153. 1-acyl-sn-glycerol-3-phosphate acyltransferase (1-16:1, 2-16:1), ER membrane (r_2334), EC 2.3.1.23, 2.3.1.51
   palmitoleoyl-CoA(4-) + 1-acyl-sn-glycerol 3-phosphate (16:1) → coenzyme A + phosphatidate (1-16:1, 2-16:1)  (endoplasmic reticulum membrane)
   Genes: G8BUF4_TETPH

154. 1-acyl-sn-glycerol-3-phosphate acyltransferase (1-16:1, 2-18:1), ER membrane (arm) (arm_r_2335)
   oleoyl-CoA + 1-acyl-sn-glycerol 3-phosphate (16:1) → pmet_r_2335  (endoplasmic reticulum membrane)
   Genes: G8BQG6_TETPH or G8BUF4_TETPH or G8BPH9_TETPH

155. 1-acyl-sn-glycerol-3-phosphate acyltransferase (1-16:1, 2-18:1), ER membrane (No1) (r_2335No1)
   0.0037037 prot_G8BQG6 [cytoplasm] + pmet_r_2335 [endoplasmic reticulum membrane] → coenzyme A [endoplasmic reticulum membrane] + phosphatidate (1-16:1, 2-18:1) [endoplasmic reticulum membrane]
   Genes: G8BQG6_TETPH

156. 1-acyl-sn-glycerol-3-phosphate acyltransferase (1-16:1, 2-18:1), ER membrane (No2) (r_2335No2)
   0.0037037 prot_G8BUF4 [cytoplasm] + pmet_r_2335 [endoplasmic reticulum membrane] → coenzyme A [endoplasmic reticulum membrane] + phosphatidate (1-16:1, 2-18:1) [endoplasmic reticulum membrane]
   Genes: G8BUF4_TETPH

157. 1-acyl-sn-glycerol-3-phosphate acyltransferase (1-16:1, 2-18:1), ER membrane (No3) (r_2335No3)
   0.0037037 prot_G8BPH9 [cytoplasm] + pmet_r_2335 [endoplasmic reticulum membrane] → coenzyme A [endoplasmic reticulum membrane] + phosphatidate (1-16:1, 2-18:1) [endoplasmic reticulum membrane]
   Genes: G8BPH9_TETPH

158. glycerol-3-phosphate acyltransferase (18:0), ER membrane (r_2310), EC 2.3.1.15, 2.3.1.42
   stearoyl-CoA + glycerol 3-phosphate → coenzyme A + 1-acyl-sn-glycerol 3-phosphate (18:0)  (endoplasmic reticulum membrane)
   Genes: G8BZH3_TETPH or G8BYK6_TETPH

159. 1-acyl-sn-glycerol-3-phosphate acyltransferase (1-18:0, 2-16:1), ER membrane (r_2336), EC 2.3.1.23, 2.3.1.51
   palmitoleoyl-CoA(4-) + 1-acyl-sn-glycerol 3-phosphate (18:0) → coenzyme A + phosphatidate (1-18:0, 2-16:1)  (endoplasmic reticulum membrane)
   Genes: G8BUF4_TETPH

160. 1-acyl-sn-glycerol-3-phosphate acyltransferase (1-18:0, 2-18:1), ER membrane (arm) (arm_r_2337)
   oleoyl-CoA + 1-acyl-sn-glycerol 3-phosphate (18:0) → pmet_r_2337  (endoplasmic reticulum membrane)
   Genes: G8BQG6_TETPH or G8BUF4_TETPH or G8BPH9_TETPH

161. 1-acyl-sn-glycerol-3-phosphate acyltransferase (1-18:0, 2-18:1), ER membrane (No1) (r_2337No1)
   0.0037037 prot_G8BQG6 [cytoplasm] + pmet_r_2337 [endoplasmic reticulum membrane] → coenzyme A [endoplasmic reticulum membrane] + phosphatidate (1-18:0, 2-18:1) [endoplasmic reticulum membrane]
   Genes: G8BQG6_TETPH

162. 1-acyl-sn-glycerol-3-phosphate acyltransferase (1-18:0, 2-18:1), ER membrane (No2) (r_2337No2)
   0.0037037 prot_G8BUF4 [cytoplasm] + pmet_r_2337 [endoplasmic reticulum membrane] → coenzyme A [endoplasmic reticulum membrane] + phosphatidate (1-18:0, 2-18:1) [endoplasmic reticulum membrane]
   Genes: G8BUF4_TETPH

163. 1-acyl-sn-glycerol-3-phosphate acyltransferase (1-18:0, 2-18:1), ER membrane (No3) (r_2337No3)
   0.0037037 prot_G8BPH9 [cytoplasm] + pmet_r_2337 [endoplasmic reticulum membrane] → coenzyme A [endoplasmic reticulum membrane] + phosphatidate (1-18:0, 2-18:1) [endoplasmic reticulum membrane]
   Genes: G8BPH9_TETPH

164. glycerol-3-phosphate acyltransferase (18:1), ER membrane (r_2311), EC 2.3.1.15, 2.3.1.42
   oleoyl-CoA + glycerol 3-phosphate → coenzyme A + 1-acyl-sn-glycerol 3-phosphate (18:1)  (endoplasmic reticulum membrane)
   Genes: G8BZH3_TETPH or G8BYK6_TETPH

165. 1-acyl-sn-glycerol-3-phosphate acyltransferase (1-18:1, 2-16:1), ER membrane (r_2338), EC 2.3.1.23, 2.3.1.51
   palmitoleoyl-CoA(4-) + 1-acyl-sn-glycerol 3-phosphate (18:1) → coenzyme A + phosphatidate (1-18:1, 2-16:1)  (endoplasmic reticulum membrane)
   Genes: G8BUF4_TETPH

166. 1-acyl-sn-glycerol-3-phosphate acyltransferase (1-18:1, 2-18:1), ER membrane (arm) (arm_r_2339)
   oleoyl-CoA + 1-acyl-sn-glycerol 3-phosphate (18:1) → pmet_r_2339  (endoplasmic reticulum membrane)
   Genes: G8BQG6_TETPH or G8BUF4_TETPH or G8BPH9_TETPH

167. 1-acyl-sn-glycerol-3-phosphate acyltransferase (1-18:1, 2-18:1), ER membrane (No1) (r_2339No1)
   0.0037037 prot_G8BQG6 [cytoplasm] + pmet_r_2339 [endoplasmic reticulum membrane] → coenzyme A [endoplasmic reticulum membrane] + phosphatidate (1-18:1, 2-18:1) [endoplasmic reticulum membrane]
   Genes: G8BQG6_TETPH

168. 1-acyl-sn-glycerol-3-phosphate acyltransferase (1-18:1, 2-18:1), ER membrane (No2) (r_2339No2)
   0.0037037 prot_G8BUF4 [cytoplasm] + pmet_r_2339 [endoplasmic reticulum membrane] → coenzyme A [endoplasmic reticulum membrane] + phosphatidate (1-18:1, 2-18:1) [endoplasmic reticulum membrane]
   Genes: G8BUF4_TETPH

169. 1-acyl-sn-glycerol-3-phosphate acyltransferase (1-18:1, 2-18:1), ER membrane (No3) (r_2339No3)
   0.0037037 prot_G8BPH9 [cytoplasm] + pmet_r_2339 [endoplasmic reticulum membrane] → coenzyme A [endoplasmic reticulum membrane] + phosphatidate (1-18:1, 2-18:1) [endoplasmic reticulum membrane]
   Genes: G8BPH9_TETPH

170. dihydroxyacetone phosphate acyltransferase (16:0), ER membrane (r_2312), EC 2.3.1.15, 2.3.1.42
   palmitoyl-CoA + dihydroxyacetone phosphate → coenzyme A + acylglycerone phosphate (16:0)  (endoplasmic reticulum membrane)
   Genes: G8BZH3_TETPH or G8BYK6_TETPH

171. acyl dhap reductase (16:0), ER membrane (r_2324), EC 1.1.1.101
   H+ + NADPH + acylglycerone phosphate (16:0) → NADP(+) + 1-acyl-sn-glycerol 3-phosphate (16:0)  (endoplasmic reticulum membrane)
   Genes: G8BV35_TETPH

172. dihydroxyacetone phosphate acyltransferase (16:1), ER membrane (r_2313), EC 2.3.1.15, 2.3.1.42
   palmitoleoyl-CoA(4-) + dihydroxyacetone phosphate → coenzyme A + acylglycerone phosphate (16:1)  (endoplasmic reticulum membrane)
   Genes: G8BZH3_TETPH or G8BYK6_TETPH

173. acyl dhap reductase (16:1), ER membrane (r_2325), EC 1.1.1.101
   H+ + NADPH + acylglycerone phosphate (16:1) → NADP(+) + 1-acyl-sn-glycerol 3-phosphate (16:1)  (endoplasmic reticulum membrane)
   Genes: G8BV35_TETPH

174. dihydroxyacetone phosphate acyltransferase (18:0), ER membrane (r_2314), EC 2.3.1.15, 2.3.1.42
   stearoyl-CoA + dihydroxyacetone phosphate → coenzyme A + acylglycerone phosphate (18:0)  (endoplasmic reticulum membrane)
   Genes: G8BZH3_TETPH or G8BYK6_TETPH

175. acyl dhap reductase (18:0), ER membrane (r_2326), EC 1.1.1.101
   H+ + NADPH + acylglycerone phosphate (18:0) → NADP(+) + 1-acyl-sn-glycerol 3-phosphate (18:0)  (endoplasmic reticulum membrane)
   Genes: G8BV35_TETPH

176. dihydroxyacetone phosphate acyltransferase (18:1), ER membrane (r_2315), EC 2.3.1.15, 2.3.1.42
   oleoyl-CoA + dihydroxyacetone phosphate → coenzyme A + acylglycerone phosphate (18:1)  (endoplasmic reticulum membrane)
   Genes: G8BZH3_TETPH or G8BYK6_TETPH

177. acyl dhap reductase (18:1), ER membrane (r_2327), EC 1.1.1.101
   H+ + NADPH + acylglycerone phosphate (18:1) → NADP(+) + 1-acyl-sn-glycerol 3-phosphate (18:1)  (endoplasmic reticulum membrane)
   Genes: G8BV35_TETPH

178. glycerol-3-phosphate acyltransferase (16:0), lipid particle (r_2316), EC 2.3.1.15, 2.3.1.42
   glycerol 3-phosphate + palmitoyl-CoA → coenzyme A + 1-acyl-sn-glycerol 3-phosphate (16:0)  (lipid particle)
   Genes: G8BZH3_TETPH or G8BYK6_TETPH

179. 1-acyl-sn-glycerol-3-phosphate acyltransferase (1-16:0, 2-18:1), lipid particle (arm) (arm_r_2340)
   oleoyl-CoA + 1-acyl-sn-glycerol 3-phosphate (16:0) → pmet_r_2340  (lipid particle)
   Genes: G8BQG6_TETPH or G8BVF0_TETPH or G8BPH9_TETPH or G8BX42_TETPH

180. 1-acyl-sn-glycerol-3-phosphate acyltransferase (1-16:0, 2-18:1), lipid particle (No1) (r_2340No1)
   0.0037037 prot_G8BQG6 [cytoplasm] + pmet_r_2340 [lipid particle] → coenzyme A [lipid particle] + phosphatidate (1-16:0, 2-18:1) [lipid particle]
   Genes: G8BQG6_TETPH

181. 1-acyl-sn-glycerol-3-phosphate acyltransferase (1-16:0, 2-18:1), lipid particle (No2) (r_2340No2)
   pmet_r_2340 [lipid particle] + 0.00015579 prot_G8BVF0 [cytoplasm] → coenzyme A [lipid particle] + phosphatidate (1-16:0, 2-18:1) [lipid particle]
   Genes: G8BVF0_TETPH

182. 1-acyl-sn-glycerol-3-phosphate acyltransferase (1-16:0, 2-18:1), lipid particle (No3) (r_2340No3)
   0.0037037 prot_G8BPH9 [cytoplasm] + pmet_r_2340 [lipid particle] → coenzyme A [lipid particle] + phosphatidate (1-16:0, 2-18:1) [lipid particle]
   Genes: G8BPH9_TETPH

183. 1-acyl-sn-glycerol-3-phosphate acyltransferase (1-16:0, 2-18:1), lipid particle (No4) (r_2340No4)
   pmet_r_2340 [lipid particle] + 0.0037037 prot_G8BX42 [cytoplasm] → coenzyme A [lipid particle] + phosphatidate (1-16:0, 2-18:1) [lipid particle]
   Genes: G8BX42_TETPH

184. glycerol-3-phosphate acyltransferase (16:1), lipid particle (r_2317), EC 2.3.1.15, 2.3.1.42
   glycerol 3-phosphate + palmitoleoyl-CoA(4-) → coenzyme A + 1-acyl-sn-glycerol 3-phosphate (16:1)  (lipid particle)
   Genes: G8BZH3_TETPH or G8BYK6_TETPH

185. 1-acyl-sn-glycerol-3-phosphate acyltransferase (1-16:1, 2-18:1), lipid particle (arm) (arm_r_2341)
   oleoyl-CoA + 1-acyl-sn-glycerol 3-phosphate (16:1) → pmet_r_2341  (lipid particle)
   Genes: G8BQG6_TETPH or G8BVF0_TETPH or G8BPH9_TETPH or G8BX42_TETPH

186. 1-acyl-sn-glycerol-3-phosphate acyltransferase (1-16:1, 2-18:1), lipid particle (No1) (r_2341No1)
   0.0037037 prot_G8BQG6 [cytoplasm] + pmet_r_2341 [lipid particle] → coenzyme A [lipid particle] + phosphatidate (1-16:1, 2-18:1) [lipid particle]
   Genes: G8BQG6_TETPH

187. 1-acyl-sn-glycerol-3-phosphate acyltransferase (1-16:1, 2-18:1), lipid particle (No2) (r_2341No2)
   0.00015579 prot_G8BVF0 [cytoplasm] + pmet_r_2341 [lipid particle] → coenzyme A [lipid particle] + phosphatidate (1-16:1, 2-18:1) [lipid particle]
   Genes: G8BVF0_TETPH

188. 1-acyl-sn-glycerol-3-phosphate acyltransferase (1-16:1, 2-18:1), lipid particle (No3) (r_2341No3)
   0.0037037 prot_G8BPH9 [cytoplasm] + pmet_r_2341 [lipid particle] → coenzyme A [lipid particle] + phosphatidate (1-16:1, 2-18:1) [lipid particle]
   Genes: G8BPH9_TETPH

189. 1-acyl-sn-glycerol-3-phosphate acyltransferase (1-16:1, 2-18:1), lipid particle (No4) (r_2341No4)
   0.0037037 prot_G8BX42 [cytoplasm] + pmet_r_2341 [lipid particle] → coenzyme A [lipid particle] + phosphatidate (1-16:1, 2-18:1) [lipid particle]
   Genes: G8BX42_TETPH

190. glycerol-3-phosphate acyltransferase (18:0), lipid particle (r_2318), EC 2.3.1.15, 2.3.1.42
   glycerol 3-phosphate + stearoyl-CoA → coenzyme A + 1-acyl-sn-glycerol 3-phosphate (18:0)  (lipid particle)
   Genes: G8BZH3_TETPH or G8BYK6_TETPH

191. 1-acyl-sn-glycerol-3-phosphate acyltransferase (1-18:0, 2-18:1), lipid particle (arm) (arm_r_2342)
   oleoyl-CoA + 1-acyl-sn-glycerol 3-phosphate (18:0) → pmet_r_2342  (lipid particle)
   Genes: G8BQG6_TETPH or G8BVF0_TETPH or G8BPH9_TETPH or G8BX42_TETPH

192. 1-acyl-sn-glycerol-3-phosphate acyltransferase (1-18:0, 2-18:1), lipid particle (No1) (r_2342No1)
   0.0037037 prot_G8BQG6 [cytoplasm] + pmet_r_2342 [lipid particle] → coenzyme A [lipid particle] + phosphatidate (1-18:0, 2-18:1) [lipid particle]
   Genes: G8BQG6_TETPH

193. 1-acyl-sn-glycerol-3-phosphate acyltransferase (1-18:0, 2-18:1), lipid particle (No2) (r_2342No2)
   0.00015579 prot_G8BVF0 [cytoplasm] + pmet_r_2342 [lipid particle] → coenzyme A [lipid particle] + phosphatidate (1-18:0, 2-18:1) [lipid particle]
   Genes: G8BVF0_TETPH

194. 1-acyl-sn-glycerol-3-phosphate acyltransferase (1-18:0, 2-18:1), lipid particle (No3) (r_2342No3)
   0.0037037 prot_G8BPH9 [cytoplasm] + pmet_r_2342 [lipid particle] → coenzyme A [lipid particle] + phosphatidate (1-18:0, 2-18:1) [lipid particle]
   Genes: G8BPH9_TETPH

195. 1-acyl-sn-glycerol-3-phosphate acyltransferase (1-18:0, 2-18:1), lipid particle (No4) (r_2342No4)
   0.0037037 prot_G8BX42 [cytoplasm] + pmet_r_2342 [lipid particle] → coenzyme A [lipid particle] + phosphatidate (1-18:0, 2-18:1) [lipid particle]
   Genes: G8BX42_TETPH

196. glycerol-3-phosphate acyltransferase (18:1), lipid particle (r_2319), EC 2.3.1.15, 2.3.1.42
   glycerol 3-phosphate + oleoyl-CoA → coenzyme A + 1-acyl-sn-glycerol 3-phosphate (18:1)  (lipid particle)
   Genes: G8BZH3_TETPH or G8BYK6_TETPH

197. 1-acyl-sn-glycerol-3-phosphate acyltransferase (1-18:1, 2-18:1), lipid particle (arm) (arm_r_2343)
   oleoyl-CoA + 1-acyl-sn-glycerol 3-phosphate (18:1) → pmet_r_2343  (lipid particle)
   Genes: G8BQG6_TETPH or G8BVF0_TETPH or G8BPH9_TETPH or G8BX42_TETPH

198. 1-acyl-sn-glycerol-3-phosphate acyltransferase (1-18:1, 2-18:1), lipid particle (No1) (r_2343No1)
   0.0037037 prot_G8BQG6 [cytoplasm] + pmet_r_2343 [lipid particle] → coenzyme A [lipid particle] + phosphatidate (1-18:1, 2-18:1) [lipid particle]
   Genes: G8BQG6_TETPH

199. 1-acyl-sn-glycerol-3-phosphate acyltransferase (1-18:1, 2-18:1), lipid particle (No2) (r_2343No2)
   0.00015579 prot_G8BVF0 [cytoplasm] + pmet_r_2343 [lipid particle] → coenzyme A [lipid particle] + phosphatidate (1-18:1, 2-18:1) [lipid particle]
   Genes: G8BVF0_TETPH

200. 1-acyl-sn-glycerol-3-phosphate acyltransferase (1-18:1, 2-18:1), lipid particle (No3) (r_2343No3)
   0.0037037 prot_G8BPH9 [cytoplasm] + pmet_r_2343 [lipid particle] → coenzyme A [lipid particle] + phosphatidate (1-18:1, 2-18:1) [lipid particle]
   Genes: G8BPH9_TETPH

201. 1-acyl-sn-glycerol-3-phosphate acyltransferase (1-18:1, 2-18:1), lipid particle (No4) (r_2343No4)
   0.0037037 prot_G8BX42 [cytoplasm] + pmet_r_2343 [lipid particle] → coenzyme A [lipid particle] + phosphatidate (1-18:1, 2-18:1) [lipid particle]
   Genes: G8BX42_TETPH

202. dihydroxyacetone phosphate acyltransferase (16:0), lipid particle (r_2320), EC 2.3.1.15, 2.3.1.42
   dihydroxyacetone phosphate + palmitoyl-CoA → coenzyme A + acylglycerone phosphate (16:0)  (lipid particle)
   Genes: G8BZH3_TETPH or G8BYK6_TETPH

203. acyl dhap reductase (16:0), lipid particle (r_2328), EC 1.1.1.101
   H+ + acylglycerone phosphate (16:0) + NADPH → 1-acyl-sn-glycerol 3-phosphate (16:0) + NADP(+)  (lipid particle)
   Genes: G8BV35_TETPH

204. dihydroxyacetone phosphate acyltransferase (16:1), lipid particle (r_2321), EC 2.3.1.15, 2.3.1.42
   dihydroxyacetone phosphate + palmitoleoyl-CoA(4-) → coenzyme A + acylglycerone phosphate (16:1)  (lipid particle)
   Genes: G8BZH3_TETPH or G8BYK6_TETPH

205. acyl dhap reductase (16:1), lipid particle (r_2329), EC 1.1.1.101
   H+ + acylglycerone phosphate (16:1) + NADPH → 1-acyl-sn-glycerol 3-phosphate (16:1) + NADP(+)  (lipid particle)
   Genes: G8BV35_TETPH

206. dihydroxyacetone phosphate acyltransferase (18:0), lipid particle (r_2322), EC 2.3.1.15, 2.3.1.42
   dihydroxyacetone phosphate + stearoyl-CoA → coenzyme A + acylglycerone phosphate (18:0)  (lipid particle)
   Genes: G8BZH3_TETPH or G8BYK6_TETPH

207. acyl dhap reductase (18:0), lipid particle (r_2330), EC 1.1.1.101
   H+ + acylglycerone phosphate (18:0) + NADPH → 1-acyl-sn-glycerol 3-phosphate (18:0) + NADP(+)  (lipid particle)
   Genes: G8BV35_TETPH

208. dihydroxyacetone phosphate acyltransferase (18:1), lipid particle (r_2323), EC 2.3.1.15, 2.3.1.42
   dihydroxyacetone phosphate + oleoyl-CoA → coenzyme A + acylglycerone phosphate (18:1)  (lipid particle)
   Genes: G8BZH3_TETPH or G8BYK6_TETPH

209. acyl dhap reductase (18:1), lipid particle (r_2331), EC 1.1.1.101
   H+ + acylglycerone phosphate (18:1) + NADPH → 1-acyl-sn-glycerol 3-phosphate (18:1) + NADP(+)  (lipid particle)
   Genes: G8BV35_TETPH

210. DGPP phosphatase (1-16:0, 2-16:1), vacuolar membrane (r_3224), EC 3.1.3.4, 3.1.3.81
   H2O + 1,2-diacylglycerol 3-diphosphate (1-16:0, 2-16:1) → phosphatidate (1-16:0, 2-16:1) + phosphate + H+  (vacuolar membrane)
   Genes: G8BSJ4_TETPH

211. PA phosphatase (1-16:0, 2-16:1), vacuolar membrane (r_2352), EC 3.1.3.4, 3.1.3.81
   phosphatidate (1-16:0, 2-16:1) + H2O → phosphate + diglyceride (1-16:0, 2-16:1)  (vacuolar membrane)
   Genes: G8BSJ4_TETPH

212. DGPP phosphatase (1-16:1, 2-16:1), vacuolar membrane (r_3225), EC 3.1.3.4, 3.1.3.81
   H2O + 1,2-diacylglycerol 3-diphosphate (1-16:1, 2-16:1) → phosphate + phosphatidate (1-16:1, 2-16:1) + H+  (vacuolar membrane)
   Genes: G8BSJ4_TETPH

213. PA phosphatase (1-16:1, 2-16:1), vacuolar membrane (r_2354), EC 3.1.3.4, 3.1.3.81
   H2O + phosphatidate (1-16:1, 2-16:1) → phosphate + diglyceride (1-16:1, 2-16:1)  (vacuolar membrane)
   Genes: G8BSJ4_TETPH

214. DGPP phosphatase (1-18:0, 2-16:1), vacuolar membrane (r_3226), EC 3.1.3.4, 3.1.3.81
   H2O + 1,2-diacylglycerol 3-diphosphate (1-18:0, 2-16:1) → phosphate + phosphatidate (1-18:0, 2-16:1) + H+  (vacuolar membrane)
   Genes: G8BSJ4_TETPH

215. PA phosphatase (1-18:0, 2-16:1), vacuolar membrane (r_2356), EC 3.1.3.4, 3.1.3.81
   H2O + phosphatidate (1-18:0, 2-16:1) → phosphate + diglyceride (1-18:0, 2-16:1)  (vacuolar membrane)
   Genes: G8BSJ4_TETPH

216. DGPP phosphatase (1-18:1, 2-16:1), vacuolar membrane (r_3227), EC 3.1.3.4, 3.1.3.81
   H2O + 1,2-diacylglycerol 3-diphosphate (1-18:1, 2-16:1) → phosphate + phosphatidate (1-18:1, 2-16:1) + H+  (vacuolar membrane)
   Genes: G8BSJ4_TETPH

217. PA phosphatase (1-18:1, 2-16:1), vacuolar membrane (r_2358), EC 3.1.3.4, 3.1.3.81
   H2O + phosphatidate (1-18:1, 2-16:1) → phosphate + diglyceride (1-18:1, 2-16:1)  (vacuolar membrane)
   Genes: G8BSJ4_TETPH

218. DGPP phosphatase (1-16:0, 2-18:1), vacuolar membrane (r_3228), EC 3.1.3.4, 3.1.3.81
   H2O + 1,2-diacylglycerol 3-diphosphate (1-16:0, 2-18:1) → phosphate + phosphatidate (1-16:0, 2-18:1) + H+  (vacuolar membrane)
   Genes: G8BSJ4_TETPH

219. PA phosphatase (1-16:0, 2-18:1), vacuolar membrane (r_2353), EC 3.1.3.4, 3.1.3.81
   H2O + phosphatidate (1-16:0, 2-18:1) → phosphate + diglyceride (1-16:0, 2-18:1)  (vacuolar membrane)
   Genes: G8BSJ4_TETPH

220. DGPP phosphatase (1-16:1, 2-18:1), vacuolar membrane (r_3229), EC 3.1.3.4, 3.1.3.81
   H2O + 1,2-diacylglycerol 3-diphosphate (1-16:1, 2-18:1) → phosphate + phosphatidate (1-16:1, 2-18:1) + H+  (vacuolar membrane)
   Genes: G8BSJ4_TETPH

221. PA phosphatase (1-16:1, 2-18:1), vacuolar membrane (r_2355), EC 3.1.3.4, 3.1.3.81
   H2O + phosphatidate (1-16:1, 2-18:1) → phosphate + diglyceride (1-16:1, 2-18:1)  (vacuolar membrane)
   Genes: G8BSJ4_TETPH

222. DGPP phosphatase (1-18:0, 2-18:1), vacuolar membrane (r_3230), EC 3.1.3.4, 3.1.3.81
   H2O + 1,2-diacylglycerol 3-diphosphate (1-18:0, 2-18:1) → phosphate + phosphatidate (1-18:0, 2-18:1) + H+  (vacuolar membrane)
   Genes: G8BSJ4_TETPH

223. PA phosphatase (1-18:0, 2-18:1), vacuolar membrane (r_2357), EC 3.1.3.4, 3.1.3.81
   H2O + phosphatidate (1-18:0, 2-18:1) → phosphate + diglyceride (1-18:0, 2-18:1)  (vacuolar membrane)
   Genes: G8BSJ4_TETPH

224. DGPP phosphatase (1-18:1, 2-18:1), vacuolar membrane (r_3231), EC 3.1.3.4, 3.1.3.81
   H2O + 1,2-diacylglycerol 3-diphosphate (1-18:1, 2-18:1) → phosphate + phosphatidate (1-18:1, 2-18:1) + H+  (vacuolar membrane)
   Genes: G8BSJ4_TETPH

225. PA phosphatase (1-18:1, 2-18:1), vacuolar membrane (r_2359), EC 3.1.3.4, 3.1.3.81
   H2O + phosphatidate (1-18:1, 2-18:1) → phosphate + diglyceride (1-18:1, 2-18:1)  (vacuolar membrane)
   Genes: G8BSJ4_TETPH

226. lysoPA phosphatase (16:0), vacuolar membrane (r_3244), EC 3.1.3.4, 3.1.3.81
   H2O + 1-acyl-sn-glycerol 3-phosphate (16:0) → phosphate + 1-monoglyceride (16:0)  (vacuolar membrane)
   Genes: G8BSJ4_TETPH

227. lysoPA phosphatase (16:1), vacuolar membrane (r_3245), EC 3.1.3.4, 3.1.3.81
   H2O + 1-acyl-sn-glycerol 3-phosphate (16:1) → phosphate + 1-monoglyceride (16:1)  (vacuolar membrane)
   Genes: G8BSJ4_TETPH

228. lysoPA phosphatase (18:0), vacuolar membrane (r_3246), EC 3.1.3.4, 3.1.3.81
   H2O + 1-acyl-sn-glycerol 3-phosphate (18:0) → phosphate + 1-monoglyceride (18:0)  (vacuolar membrane)
   Genes: G8BSJ4_TETPH

229. lysoPA phosphatase (18:1), vacuolar membrane (r_3247), EC 3.1.3.4, 3.1.3.81
   H2O + 1-acyl-sn-glycerol 3-phosphate (18:1) → phosphate + 1-monoglyceride (18:1)  (vacuolar membrane)
   Genes: G8BSJ4_TETPH

230. glycerol-3-phosphate dehydrogenase (NAD) (arm) (arm_r_0491)
   dihydroxyacetone phosphate + H+ + NADH → pmet_r_0491  (cytoplasm)
   Genes: G8BWY6_TETPH or G8C242_TETPH

231. glycerol-3-phosphate dehydrogenase (NAD) (No1) (r_0491No1)
   pmet_r_0491 + 7.1225e-07 prot_G8BWY6 → glycerol 3-phosphate + NAD  (cytoplasm)
   Genes: G8BWY6_TETPH

232. glycerol-3-phosphate dehydrogenase (NAD) (No2) (r_0491No2)
   pmet_r_0491 + 7.1225e-07 prot_G8C242 → glycerol 3-phosphate + NAD  (cytoplasm)
   Genes: G8C242_TETPH

233. PS decarboxylase (1-16:0, 2-16:1), mitochondrial membrane (arm) (arm_r_2464)
   H+ + phosphatidyl-L-serine (1-16:0, 2-16:1) → pmet_r_2464  (mitochondrial membrane)
   Genes: G8BUC3_TETPH or G8C1U4_TETPH

234. PS decarboxylase (1-16:0, 2-16:1), mitochondrial membrane (No1) (r_2464No1)
   pmet_r_2464 [mitochondrial membrane] + 0.0052083 prot_G8BUC3 [cytoplasm] → carbon dioxide [mitochondrial membrane] + phosphatidylethanolamine (1-16:0, 2-16:1) [mitochondrial membrane]
   Genes: G8BUC3_TETPH

235. PS decarboxylase (1-16:0, 2-16:1), mitochondrial membrane (No2) (r_2464No2)
   pmet_r_2464 [mitochondrial membrane] + 0.0052083 prot_G8C1U4 [cytoplasm] → carbon dioxide [mitochondrial membrane] + phosphatidylethanolamine (1-16:0, 2-16:1) [mitochondrial membrane]
   Genes: G8C1U4_TETPH

236. PS decarboxylase (1-16:1, 2-16:1), mitochondrial membrane (arm) (arm_r_2465)
   H+ + phosphatidyl-L-serine (1-16:1, 2-16:1) → pmet_r_2465  (mitochondrial membrane)
   Genes: G8BUC3_TETPH or G8C1U4_TETPH

237. PS decarboxylase (1-16:1, 2-16:1), mitochondrial membrane (No1) (r_2465No1)
   0.0052083 prot_G8BUC3 [cytoplasm] + pmet_r_2465 [mitochondrial membrane] → carbon dioxide [mitochondrial membrane] + phosphatidylethanolamine (1-16:1, 2-16:1) [mitochondrial membrane]
   Genes: G8BUC3_TETPH

238. PS decarboxylase (1-16:1, 2-16:1), mitochondrial membrane (No2) (r_2465No2)
   0.0052083 prot_G8C1U4 [cytoplasm] + pmet_r_2465 [mitochondrial membrane] → carbon dioxide [mitochondrial membrane] + phosphatidylethanolamine (1-16:1, 2-16:1) [mitochondrial membrane]
   Genes: G8C1U4_TETPH

239. PS decarboxylase (1-18:0, 2-16:1), mitochondrial membrane (arm) (arm_r_2466)
   H+ + phosphatidyl-L-serine (1-18:0, 2-16:1) → pmet_r_2466  (mitochondrial membrane)
   Genes: G8BUC3_TETPH or G8C1U4_TETPH

240. PS decarboxylase (1-18:0, 2-16:1), mitochondrial membrane (No1) (r_2466No1)
   0.0052083 prot_G8BUC3 [cytoplasm] + pmet_r_2466 [mitochondrial membrane] → carbon dioxide [mitochondrial membrane] + phosphatidylethanolamine (1-18:0, 2-16:1) [mitochondrial membrane]
   Genes: G8BUC3_TETPH

241. PS decarboxylase (1-18:0, 2-16:1), mitochondrial membrane (No2) (r_2466No2)
   0.0052083 prot_G8C1U4 [cytoplasm] + pmet_r_2466 [mitochondrial membrane] → carbon dioxide [mitochondrial membrane] + phosphatidylethanolamine (1-18:0, 2-16:1) [mitochondrial membrane]
   Genes: G8C1U4_TETPH

242. PS decarboxylase (1-18:1, 2-16:1), mitochondrial membrane (arm) (arm_r_2467)
   H+ + phosphatidyl-L-serine (1-18:1, 2-16:1) → pmet_r_2467  (mitochondrial membrane)
   Genes: G8BUC3_TETPH or G8C1U4_TETPH

243. PS decarboxylase (1-18:1, 2-16:1), mitochondrial membrane (No1) (r_2467No1)
   0.0052083 prot_G8BUC3 [cytoplasm] + pmet_r_2467 [mitochondrial membrane] → carbon dioxide [mitochondrial membrane] + phosphatidylethanolamine (1-18:1, 2-16:1) [mitochondrial membrane]
   Genes: G8BUC3_TETPH

244. PS decarboxylase (1-18:1, 2-16:1), mitochondrial membrane (No2) (r_2467No2)
   0.0052083 prot_G8C1U4 [cytoplasm] + pmet_r_2467 [mitochondrial membrane] → carbon dioxide [mitochondrial membrane] + phosphatidylethanolamine (1-18:1, 2-16:1) [mitochondrial membrane]
   Genes: G8C1U4_TETPH

245. PS decarboxylase (1-16:0, 2-18:1), mitochondrial membrane (arm) (arm_r_2468)
   H+ + phosphatidyl-L-serine (1-16:0, 2-18:1) → pmet_r_2468  (mitochondrial membrane)
   Genes: G8BUC3_TETPH or G8C1U4_TETPH

246. PS decarboxylase (1-16:0, 2-18:1), mitochondrial membrane (No1) (r_2468No1)
   0.0052083 prot_G8BUC3 [cytoplasm] + pmet_r_2468 [mitochondrial membrane] → carbon dioxide [mitochondrial membrane] + phosphatidylethanolamine (1-16:0, 2-18:1) [mitochondrial membrane]
   Genes: G8BUC3_TETPH

247. PS decarboxylase (1-16:0, 2-18:1), mitochondrial membrane (No2) (r_2468No2)
   0.0052083 prot_G8C1U4 [cytoplasm] + pmet_r_2468 [mitochondrial membrane] → carbon dioxide [mitochondrial membrane] + phosphatidylethanolamine (1-16:0, 2-18:1) [mitochondrial membrane]
   Genes: G8C1U4_TETPH

248. PS decarboxylase (1-16:1, 2-18:1), mitochondrial membrane (arm) (arm_r_2469)
   H+ + phosphatidyl-L-serine (1-16:1, 2-18:1) → pmet_r_2469  (mitochondrial membrane)
   Genes: G8BUC3_TETPH or G8C1U4_TETPH

249. PS decarboxylase (1-16:1, 2-18:1), mitochondrial membrane (No1) (r_2469No1)
   0.0052083 prot_G8BUC3 [cytoplasm] + pmet_r_2469 [mitochondrial membrane] → carbon dioxide [mitochondrial membrane] + phosphatidylethanolamine (1-16:1, 2-18:1) [mitochondrial membrane]
   Genes: G8BUC3_TETPH

250. PS decarboxylase (1-16:1, 2-18:1), mitochondrial membrane (No2) (r_2469No2)
   0.0052083 prot_G8C1U4 [cytoplasm] + pmet_r_2469 [mitochondrial membrane] → carbon dioxide [mitochondrial membrane] + phosphatidylethanolamine (1-16:1, 2-18:1) [mitochondrial membrane]
   Genes: G8C1U4_TETPH

251. PS decarboxylase (1-18:0, 2-18:1), mitochondrial membrane (arm) (arm_r_2470)
   H+ + phosphatidyl-L-serine (1-18:0, 2-18:1) → pmet_r_2470  (mitochondrial membrane)
   Genes: G8BUC3_TETPH or G8C1U4_TETPH

252. PS decarboxylase (1-18:0, 2-18:1), mitochondrial membrane (No1) (r_2470No1)
   0.0052083 prot_G8BUC3 [cytoplasm] + pmet_r_2470 [mitochondrial membrane] → carbon dioxide [mitochondrial membrane] + phosphatidylethanolamine (1-18:0, 2-18:1) [mitochondrial membrane]
   Genes: G8BUC3_TETPH

253. PS decarboxylase (1-18:0, 2-18:1), mitochondrial membrane (No2) (r_2470No2)
   0.0052083 prot_G8C1U4 [cytoplasm] + pmet_r_2470 [mitochondrial membrane] → carbon dioxide [mitochondrial membrane] + phosphatidylethanolamine (1-18:0, 2-18:1) [mitochondrial membrane]
   Genes: G8C1U4_TETPH

254. PS decarboxylase (1-18:1, 2-18:1), mitochondrial membrane (arm) (arm_r_2471)
   H+ + phosphatidyl-L-serine (1-18:1, 2-18:1) → pmet_r_2471  (mitochondrial membrane)
   Genes: G8BUC3_TETPH or G8C1U4_TETPH

255. PS decarboxylase (1-18:1, 2-18:1), mitochondrial membrane (No1) (r_2471No1)
   0.0052083 prot_G8BUC3 [cytoplasm] + pmet_r_2471 [mitochondrial membrane] → carbon dioxide [mitochondrial membrane] + phosphatidylethanolamine (1-18:1, 2-18:1) [mitochondrial membrane]
   Genes: G8BUC3_TETPH